Glycolysis in Papilio xuthus

Class: Carbohydrate degradation. Proteins placed by automatic annotation (unreviewed entries).

Sub-pathway: D-glyceraldehyde 3-phosphate and glycerone phosphate from D-glucose
Step 1 of 4: hexokinase (EC 2.7.1.1); glucokinase (EC 2.7.1.2). Genes: RR46_00879 (A0A0N0P9H4), RR46_01561 (A0A0N1IMZ8)
  D-glucose + ATP = D-glucose 6-phosphate + ADP + H(+) [RHEA:17825]
  a D-hexose + ATP = a D-hexose 6-phosphate + ADP + H(+) [RHEA:22740]
  D-fructose + ATP = D-fructose 6-phosphate + ADP + H(+) [RHEA:16125]
Step 2 of 4: glucose-6-phosphate isomerase (EC 5.3.1.9). Genes: pgi (I4DPH9), pgi (RR46_07959, A0A194QGY5)
  alpha-D-glucose 6-phosphate = beta-D-fructose 6-phosphate [RHEA:11816]
Step 3 of 4: 6-phosphofructokinase (EC 2.7.1.11). Genes: RR46_11873 (A0A194PQ53)
  beta-D-fructose 6-phosphate + ATP = beta-D-fructose 1,6-bisphosphate + ADP + H(+) [RHEA:16109]
Step 4 of 4: fructose-bisphosphate aldolase (EC 4.1.2.13). Genes: I4DIX5, RR46_10305 (A0A194Q080), RR46_10306 (A0A194Q0Z6)
  beta-D-fructose 1,6-bisphosphate = D-glyceraldehyde 3-phosphate + dihydroxyacetone phosphate [RHEA:14729]

Sub-pathway: D-glyceraldehyde 3-phosphate from glycerone phosphate
Step 1 of 1: triose-phosphate isomerase (EC 5.3.1.1). Genes: I4DNN6, I4DP80, RR46_06901 (A0A194PS77)
  D-glyceraldehyde 3-phosphate = dihydroxyacetone phosphate [RHEA:18585]

Sub-pathway: pyruvate from D-glyceraldehyde 3-phosphate
Step 1 of 5: glyceraldehyde-3-phosphate dehydrogenase (phosphorylating) (EC 1.2.1.12); glyceraldehyde-3-phosphate dehydrogenase (NAD(P)(+)) (phosphorylating) (EC 1.2.1.59). Genes: I4DIT9
  D-glyceraldehyde 3-phosphate + phosphate + NAD(+) = (2R)-3-phospho-glyceroyl phosphate + NADH + H(+) [RHEA:10300]
Step 2 of 5: phosphoglycerate kinase (EC 2.7.2.3). Genes: I4DJT8, RR46_08934 (A0A194PWG7)
  (2R)-3-phosphoglycerate + ATP = (2R)-3-phospho-glyceroyl phosphate + ADP [RHEA:14801]
Step 5 of 5: pyruvate kinase (EC 2.7.1.40). Genes: I4DJQ4, RR46_14780 (A0A194PD71), RR46_14781 (A0A194PDF2), RR46_12963 (A0A194PLC6), RR46_02855 (A0A194QBK5)
  pyruvate + ATP = phosphoenolpyruvate + ADP + H(+) [RHEA:18157]

Not placed at a step:
Other members. Genes: I4DJA8, RR46_11310 (A0A194PQL3), RR46_02502 (A0A194QIP8)
